Clusters of the STRING functional association network
Organism: Neptuniibacter caesariensis
Each line gives the genes, then the name.

EAR61653.1 (Transporter, LysE family protein); EAR61655.1 (COG1280 Putative threonine efflux protein); EAR62574.1 (5-methyltetrahydropteroyltriglutamate-- homocysteine methyltransferase); EAR62576.1 (Hypothetical protein); EAR62578.1 (Hypothetical protein); EAR62579.1 (Hypothetical protein); EAR62580.1 (Methyltransferase, UbiE/COQ5 family protein); EAR62581.1 (Transporter, LysE family protein); EAR62582.1 (Probable hydrogenase cytochrome b-type subunit); EAR62583.1 (COG3909 Cytochrome c556); EAR62586.1 (Hypothetical protein); EAR62587.1 (Putative ORF1); EAR62588.1 (Hypothetical protein); EAR62651.1 (Hypothetical protein); EAR62652.1 (Hypothetical protein); EAR62653.1 (Hypothetical protein); EAR62157.1 (Hypothetical protein); EAR62158.1 (Hypothetical protein); EAR62159.1 (Hypothetical protein); EAR62160.1 (Hypothetical protein); EAR62161.1 (Lipoprotein, putative); EAR62162.1 (Transporter, LysE family protein); EAR62163.1 (Hypothetical protein); EAR62164.1 (Hypothetical protein); EAR62165.1 (Hypothetical protein); EAR62166.1 (Predicted metal-binding protein); EAR62167.1 (Hypothetical protein); EAR62168.1 (Hypothetical protein); EAR62169.1 (Hypothetical protein); EAR62170.1 (Hypothetical protein); EAR62171.1 (Hypothetical protein); EAR62172.1 (Hypothetical protein); EAR62173.1 (Hypothetical protein); EAR61278.1 (COG1280 Putative threonine efflux protein); EAR61279.1 (Hypothetical protein); EAR59555.1 (Hypothetical protein); EAR61645.1 (Hypothetical protein); EAR61646.1 (COG1280 Putative threonine efflux protein); EAR61647.1 (Hypothetical protein); EAR60712.1 (Transporter, LysE family protein); EAR62216.1 (RhtB protein); EAR62412.1 (Hypothetical protein); EAR62414.1 (Hypothetical protein) -> Mixed, incl. LysE type translocator, and Cytochrome C
EAR61653.1 (Transporter, LysE family protein); EAR61655.1 (COG1280 Putative threonine efflux protein); EAR62574.1 (5-methyltetrahydropteroyltriglutamate-- homocysteine methyltransferase); EAR62576.1 (Hypothetical protein); EAR62578.1 (Hypothetical protein); EAR62579.1 (Hypothetical protein); EAR62580.1 (Methyltransferase, UbiE/COQ5 family protein); EAR62581.1 (Transporter, LysE family protein); EAR62582.1 (Probable hydrogenase cytochrome b-type subunit); EAR62583.1 (COG3909 Cytochrome c556); EAR62586.1 (Hypothetical protein); EAR62587.1 (Putative ORF1); EAR62588.1 (Hypothetical protein); EAR62651.1 (Hypothetical protein); EAR62652.1 (Hypothetical protein); EAR62653.1 (Hypothetical protein); EAR62161.1 (Lipoprotein, putative); EAR62162.1 (Transporter, LysE family protein); EAR61278.1 (COG1280 Putative threonine efflux protein); EAR61279.1 (Hypothetical protein); EAR59555.1 (Hypothetical protein); EAR61645.1 (Hypothetical protein); EAR61646.1 (COG1280 Putative threonine efflux protein); EAR61647.1 (Hypothetical protein); EAR60712.1 (Transporter, LysE family protein); EAR62216.1 (RhtB protein) -> Mixed, incl. LysE type translocator, and Cytochrome C
EAR61653.1 (Transporter, LysE family protein); EAR61655.1 (COG1280 Putative threonine efflux protein); EAR62162.1 (Transporter, LysE family protein); EAR61278.1 (COG1280 Putative threonine efflux protein); EAR59555.1 (Hypothetical protein); EAR61645.1 (Hypothetical protein); EAR61646.1 (COG1280 Putative threonine efflux protein); EAR61647.1 (Hypothetical protein); EAR60712.1 (Transporter, LysE family protein); EAR62216.1 (RhtB protein) -> LysE type translocator
EAR61655.1 (COG1280 Putative threonine efflux protein); EAR61278.1 (COG1280 Putative threonine efflux protein); EAR59555.1 (Hypothetical protein); EAR60712.1 (Transporter, LysE family protein); EAR62216.1 (RhtB protein) -> LysE type translocator
EAR62574.1 (5-methyltetrahydropteroyltriglutamate-- homocysteine methyltransferase); EAR62576.1 (Hypothetical protein); EAR62578.1 (Hypothetical protein); EAR62579.1 (Hypothetical protein); EAR62580.1 (Methyltransferase, UbiE/COQ5 family protein); EAR62581.1 (Transporter, LysE family protein); EAR62582.1 (Probable hydrogenase cytochrome b-type subunit); EAR62583.1 (COG3909 Cytochrome c556); EAR62586.1 (Hypothetical protein); EAR62587.1 (Putative ORF1); EAR62588.1 (Hypothetical protein); EAR62161.1 (Lipoprotein, putative) -> Mostly uncharacterized, incl. Cytochrome C, and Lactoylglutathione lyase activity
EAR62578.1 (Hypothetical protein); EAR62579.1 (Hypothetical protein); EAR62580.1 (Methyltransferase, UbiE/COQ5 family protein); EAR62581.1 (Transporter, LysE family protein); EAR62161.1 (Lipoprotein, putative) -> Mixed, incl. Lactoylglutathione lyase activity, and Transglutaminase-like superfamily
EAR62157.1 (Hypothetical protein); EAR62158.1 (Hypothetical protein); EAR62159.1 (Hypothetical protein); EAR62160.1 (Hypothetical protein); EAR62163.1 (Hypothetical protein); EAR62164.1 (Hypothetical protein); EAR62165.1 (Hypothetical protein); EAR62166.1 (Predicted metal-binding protein); EAR62167.1 (Hypothetical protein); EAR62168.1 (Hypothetical protein); EAR62169.1 (Hypothetical protein); EAR62170.1 (Hypothetical protein); EAR62171.1 (Hypothetical protein); EAR62172.1 (Hypothetical protein); EAR62173.1 (Hypothetical protein); EAR62412.1 (Hypothetical protein); EAR62414.1 (Hypothetical protein) -> Mostly uncharacterized, incl. Methyltransferase complex, and ChrR Cupin-like domain
EAR62167.1 (Hypothetical protein); EAR62168.1 (Hypothetical protein); EAR62169.1 (Hypothetical protein); EAR62170.1 (Hypothetical protein); EAR62171.1 (Hypothetical protein); EAR62172.1 (Hypothetical protein); EAR62173.1 (Hypothetical protein) -> Mostly uncharacterized, incl. Nitrogen metabolism
surA (Peptidyl-prolyl cis-trans isomerase SurA); pdxA (4-hydroxythreonine-4-phosphate dehydrogenase); ksgA (Dimethyladenosine transferase); apaG (apaG protein); glpE (glpE protein); EAR60881.1 (COG0617 tRNA nucleotidyltransferase/poly(A) polymerase) -> Mixed, incl. Cobalt ion binding, and Rhodanese-like domain
EAR62157.1 (Hypothetical protein); EAR62158.1 (Hypothetical protein); EAR62159.1 (Hypothetical protein); EAR62160.1 (Hypothetical protein); EAR62412.1 (Hypothetical protein) -> Mixed, incl. Methyltransferase complex, and ChrR Cupin-like domain
EAR59556.1 (Biphenyl-2,3-diol 1,2-dioxygenase III-related protein); EAR59557.1 (Probable transmembrane protein); EAR59558.1 (Hypothetical protein); EAR59559.1 (Hypothetical protein); EAR59560.1 (Hypothetical protein); EAR59561.1 (Hypothetical protein); EAR59562.1 (Hypothetical protein); EAR59563.1 (Hypothetical protein); EAR59564.1 (Hypothetical protein); EAR59566.1 (Hypothetical protein); EAR59567.1 (Hypothetical protein); EAR59568.1 (Hypothetical protein); EAR59569.1 (Metallo-beta-lactamase family protein); EAR59570.1 (Hypothetical protein) -> Mixed, incl. Glyoxalase/Bleomycin resistance protein/Dioxygenase superfamily, and Serine aminopeptidase, S33
EAR59559.1 (Hypothetical protein); EAR59560.1 (Hypothetical protein); EAR59561.1 (Hypothetical protein); EAR59562.1 (Hypothetical protein); EAR59563.1 (Hypothetical protein); EAR59564.1 (Hypothetical protein) -> Uncharacterized
EAR59566.1 (Hypothetical protein); EAR59567.1 (Hypothetical protein); EAR59568.1 (Hypothetical protein); EAR59569.1 (Metallo-beta-lactamase family protein); EAR59570.1 (Hypothetical protein) -> Mixed, incl. Serine aminopeptidase, S33, and Metallo-beta-lactamase superfamily
EAR62604.1 (Hypothetical protein); EAR62605.1 (COG3490 Uncharacterized protein conserved in bacteria); EAR62606.1 (Hypothetical protein); EAR62607.1 (Lipoprotein, putative); EAR62608.1 (Hypothetical protein); EAR62609.1 (Hypothetical protein); EAR62610.1 (Hypothetical protein); EAR62611.1 (Oligopeptidase A); EAR62612.1 (Hypothetical protein); EAR62613.1 (Hypothetical protein); EAR61343.1 (Hypothetical protein); EAR61344.1 (Hypothetical protein); EAR61345.1 (Hypothetical protein); EAR61346.1 (Hypothetical protein); EAR59996.1 (Hypothetical protein); EAR59997.1 (Hypothetical protein); EAR59999.1 (COG0457 FOG: TPR repeat); EAR60000.1 (Hypothetical protein) -> Mostly uncharacterized, incl. Imelysin, and EamA domain
EAR62604.1 (Hypothetical protein); EAR62605.1 (COG3490 Uncharacterized protein conserved in bacteria); EAR62606.1 (Hypothetical protein); EAR62607.1 (Lipoprotein, putative); EAR62608.1 (Hypothetical protein); EAR62609.1 (Hypothetical protein); EAR62610.1 (Hypothetical protein); EAR62611.1 (Oligopeptidase A); EAR62612.1 (Hypothetical protein); EAR62613.1 (Hypothetical protein) -> Mixed, incl. Imelysin, and EamA domain
EAR62609.1 (Hypothetical protein); EAR62610.1 (Hypothetical protein); EAR62611.1 (Oligopeptidase A); EAR62612.1 (Hypothetical protein); EAR62613.1 (Hypothetical protein) -> Mixed, incl. EamA domain, and Hexapeptide repeat
EAR62604.1 (Hypothetical protein); EAR62605.1 (COG3490 Uncharacterized protein conserved in bacteria); EAR62606.1 (Hypothetical protein); EAR62607.1 (Lipoprotein, putative); EAR62608.1 (Hypothetical protein) -> Imelysin, and Cytochrome c-like domain
EAR62031.1 (Hypothetical protein); EAR62032.1 (Hypothetical protein); EAR62034.1 (Hypothetical protein); EAR62035.1 (Hypothetical protein); EAR62036.1 (Hypothetical protein) -> Mixed, incl. Protein import
EAR61590.1 (Hypothetical protein); EAR61591.1 (Hypothetical protein); EAR61592.1 (Hypothetical protein); EAR61593.1 (Hypothetical protein); EAR61594.1 (COG0052 Ribosomal protein S2) -> Uncharacterized
EAR61991.1 (Hypothetical protein); EAR61992.1 (Hypothetical protein); EAR61993.1 (Hypothetical protein); EAR61994.1 (Hypothetical protein); EAR61995.1 (Hypothetical protein) -> Uncharacterized
EAR60321.1 (COG2927 DNA polymerase III, chi subunit); mutL (COG0323 DNA mismatch repair enzyme (predicted ATPase)); EAR60892.1 (Hypothetical protein); EAR60906.1 (DNA polymerase III subunits gamma and tau); EAR60907.1 (COG2812 DNA polymerase III, gamma/tau subunits); EAR60908.1 (COG0718 Uncharacterized protein conserved in bacteria); recR (COG0353 Recombinational DNA repair protein (RecF pathway)); EAR60911.1 (COG3100 Uncharacterized protein conserved in bacteria); EAR60912.1 (Hypothetical protein); EAR60937.1 (COG0514 Superfamily II DNA helicase); EAR60947.1 (Hypothetical protein); EAR60948.1 (Exodeoxyribonuclease V, 125 kDa subunit); EAR60949.1 (COG1074 ATP-dependent exoDNAse (exonuclease V) beta subunit (contains ); EAR60950.1 (COG0507 ATP-dependent exoDNAse (exonuclease V), alpha subunit - helica); rnt (Ribonuclease T); EAR60278.1 (COG0417 DNA polymerase elongation subunit (family B)); EAR59980.1 (Probable transporter); EAR61720.1 (COG0550 Topoisomerase IA); EAR61723.1 (COG5404 SOS-response cell division inhibitor, blocks FtsZ ring formati); EAR61724.1 (LexA repressor); polA (DNA polymerase I); EAR62499.1 (DNA helicase II); dnaA (Chromosomal replication initiator protein, DnaA); EAR62571.1 (DNA polymerase III subunit beta); recF (DNA replication and repair protein RecF); gyrB (DNA gyrase subunit B); EAR62808.1 (COG0210 Superfamily I DNA and RNA helicases); EAR62895.1 (UmuD); EAR62896.1 (DNA polymerase IV); EAR62915.1 (COG0497 ATPase involved in DNA repair); EAR62974.1 (DNA topoisomerase IV subunit B); EAR62975.1 (COG0188 Type IIA topoisomerase (DNA gyrase/topo II, topoisomerase IV),); EAR62997.1 (COG1466 DNA polymerase III, delta subunit); EAR63055.1 (COG0587 DNA polymerase III, alpha subunit); mutS (DNA mismatch repair protein); recA (Recombinase A); recX (RecA regulator RecX); EAR60588.1 (Exodeoxyribonuclease V, 125 kDa subunit); EAR60624.1 (COG0420 DNA repair exonuclease); EAR60625.1 (Nuclease sbcCD subunit C); holB (DNA polymerase III subunit delta); EAR59689.1 (COG0322 Nuclease subunit of the excinuclease complex); EAR62033.1 (Helicase IV); EAR61255.1 (DNA topoisomerase III); EAR59539.1 (Hypothetical protein); EAR61518.1 (Hypothetical protein); EAR61608.1 (RecQ domain protein); dinB (DNA polymerase IV); EAR62378.1 (COG0556 Helicase subunit of the DNA excision repair complex); EAR62395.1 (Hypothetical protein); EAR62403.1 (Putative granule-associated protein); yacG (Hypothetical protein); gyrA (DNA gyrase subunit A); EAR60857.1 (Replicative DNA helicase); dnaG (DNA primase); EAR60238.1 (Hypothetical protein); EAR61405.1 (DNA repair protein RadA); EAR61425.1 (Primosome assembly protein PriA); EAR61500.1 (COG0629 Single-stranded DNA-binding protein); uvrA (COG0178 Excinuclease ATPase subunit) -> DNA replication, and DNA damage
EAR60321.1 (COG2927 DNA polymerase III, chi subunit); mutL (COG0323 DNA mismatch repair enzyme (predicted ATPase)); EAR60892.1 (Hypothetical protein); EAR60907.1 (COG2812 DNA polymerase III, gamma/tau subunits); EAR60937.1 (COG0514 Superfamily II DNA helicase); EAR60947.1 (Hypothetical protein); EAR60948.1 (Exodeoxyribonuclease V, 125 kDa subunit); EAR60949.1 (COG1074 ATP-dependent exoDNAse (exonuclease V) beta subunit (contains ); EAR60950.1 (COG0507 ATP-dependent exoDNAse (exonuclease V), alpha subunit - helica); rnt (Ribonuclease T); EAR60278.1 (COG0417 DNA polymerase elongation subunit (family B)); EAR59980.1 (Probable transporter); EAR61720.1 (COG0550 Topoisomerase IA); EAR61723.1 (COG5404 SOS-response cell division inhibitor, blocks FtsZ ring formati); EAR61724.1 (LexA repressor); polA (DNA polymerase I); EAR62499.1 (DNA helicase II); dnaA (Chromosomal replication initiator protein, DnaA); EAR62571.1 (DNA polymerase III subunit beta); recF (DNA replication and repair protein RecF); gyrB (DNA gyrase subunit B); EAR62808.1 (COG0210 Superfamily I DNA and RNA helicases); EAR62895.1 (UmuD); EAR62896.1 (DNA polymerase IV); EAR62915.1 (COG0497 ATPase involved in DNA repair); EAR62974.1 (DNA topoisomerase IV subunit B); EAR62975.1 (COG0188 Type IIA topoisomerase (DNA gyrase/topo II, topoisomerase IV),); EAR62997.1 (COG1466 DNA polymerase III, delta subunit); EAR63055.1 (COG0587 DNA polymerase III, alpha subunit); mutS (DNA mismatch repair protein); recA (Recombinase A); recX (RecA regulator RecX); EAR60588.1 (Exodeoxyribonuclease V, 125 kDa subunit); EAR60624.1 (COG0420 DNA repair exonuclease); EAR60625.1 (Nuclease sbcCD subunit C); holB (DNA polymerase III subunit delta); EAR59689.1 (COG0322 Nuclease subunit of the excinuclease complex); EAR62033.1 (Helicase IV); EAR61255.1 (DNA topoisomerase III); EAR59539.1 (Hypothetical protein); EAR61518.1 (Hypothetical protein); EAR61608.1 (RecQ domain protein); dinB (DNA polymerase IV); EAR62378.1 (COG0556 Helicase subunit of the DNA excision repair complex); EAR62395.1 (Hypothetical protein); EAR62403.1 (Putative granule-associated protein); yacG (Hypothetical protein); gyrA (DNA gyrase subunit A); EAR60857.1 (Replicative DNA helicase); dnaG (DNA primase); EAR60238.1 (Hypothetical protein); EAR61405.1 (DNA repair protein RadA); EAR61425.1 (Primosome assembly protein PriA); EAR61500.1 (COG0629 Single-stranded DNA-binding protein); uvrA (COG0178 Excinuclease ATPase subunit) -> DNA replication, and ATP-dependent activity, acting on DNA
EAR60321.1 (COG2927 DNA polymerase III, chi subunit); mutL (COG0323 DNA mismatch repair enzyme (predicted ATPase)); EAR60892.1 (Hypothetical protein); EAR60907.1 (COG2812 DNA polymerase III, gamma/tau subunits); EAR60937.1 (COG0514 Superfamily II DNA helicase); rnt (Ribonuclease T); EAR60278.1 (COG0417 DNA polymerase elongation subunit (family B)); EAR59980.1 (Probable transporter); EAR61720.1 (COG0550 Topoisomerase IA); EAR61723.1 (COG5404 SOS-response cell division inhibitor, blocks FtsZ ring formati); EAR61724.1 (LexA repressor); polA (DNA polymerase I); EAR62499.1 (DNA helicase II); dnaA (Chromosomal replication initiator protein, DnaA); EAR62571.1 (DNA polymerase III subunit beta); recF (DNA replication and repair protein RecF); gyrB (DNA gyrase subunit B); EAR62808.1 (COG0210 Superfamily I DNA and RNA helicases); EAR62895.1 (UmuD); EAR62896.1 (DNA polymerase IV); EAR62915.1 (COG0497 ATPase involved in DNA repair); EAR62974.1 (DNA topoisomerase IV subunit B); EAR62975.1 (COG0188 Type IIA topoisomerase (DNA gyrase/topo II, topoisomerase IV),); EAR62997.1 (COG1466 DNA polymerase III, delta subunit); EAR63055.1 (COG0587 DNA polymerase III, alpha subunit); mutS (DNA mismatch repair protein); recA (Recombinase A); recX (RecA regulator RecX); EAR60624.1 (COG0420 DNA repair exonuclease); EAR60625.1 (Nuclease sbcCD subunit C); holB (DNA polymerase III subunit delta); EAR59689.1 (COG0322 Nuclease subunit of the excinuclease complex); EAR62033.1 (Helicase IV); EAR61255.1 (DNA topoisomerase III); EAR59539.1 (Hypothetical protein); EAR61518.1 (Hypothetical protein); EAR61608.1 (RecQ domain protein); dinB (DNA polymerase IV); EAR62378.1 (COG0556 Helicase subunit of the DNA excision repair complex); EAR62395.1 (Hypothetical protein); EAR62403.1 (Putative granule-associated protein); yacG (Hypothetical protein); gyrA (DNA gyrase subunit A); EAR60857.1 (Replicative DNA helicase); dnaG (DNA primase); EAR60238.1 (Hypothetical protein); EAR61405.1 (DNA repair protein RadA); EAR61425.1 (Primosome assembly protein PriA); EAR61500.1 (COG0629 Single-stranded DNA-binding protein); uvrA (COG0178 Excinuclease ATPase subunit) -> DNA replication, and DNA topological change
EAR60321.1 (COG2927 DNA polymerase III, chi subunit); mutL (COG0323 DNA mismatch repair enzyme (predicted ATPase)); EAR60907.1 (COG2812 DNA polymerase III, gamma/tau subunits); EAR60937.1 (COG0514 Superfamily II DNA helicase); rnt (Ribonuclease T); EAR60278.1 (COG0417 DNA polymerase elongation subunit (family B)); EAR59980.1 (Probable transporter); EAR61720.1 (COG0550 Topoisomerase IA); EAR61723.1 (COG5404 SOS-response cell division inhibitor, blocks FtsZ ring formati); EAR61724.1 (LexA repressor); polA (DNA polymerase I); EAR62499.1 (DNA helicase II); dnaA (Chromosomal replication initiator protein, DnaA); EAR62571.1 (DNA polymerase III subunit beta); recF (DNA replication and repair protein RecF); EAR62808.1 (COG0210 Superfamily I DNA and RNA helicases); EAR62895.1 (UmuD); EAR62896.1 (DNA polymerase IV); EAR62915.1 (COG0497 ATPase involved in DNA repair); EAR62997.1 (COG1466 DNA polymerase III, delta subunit); EAR63055.1 (COG0587 DNA polymerase III, alpha subunit); mutS (DNA mismatch repair protein); recA (Recombinase A); recX (RecA regulator RecX); EAR60624.1 (COG0420 DNA repair exonuclease); EAR60625.1 (Nuclease sbcCD subunit C); holB (DNA polymerase III subunit delta); EAR59689.1 (COG0322 Nuclease subunit of the excinuclease complex); EAR62033.1 (Helicase IV); EAR61255.1 (DNA topoisomerase III); EAR59539.1 (Hypothetical protein); EAR61518.1 (Hypothetical protein); EAR61608.1 (RecQ domain protein); dinB (DNA polymerase IV); EAR62378.1 (COG0556 Helicase subunit of the DNA excision repair complex); EAR62395.1 (Hypothetical protein); EAR62403.1 (Putative granule-associated protein); EAR60857.1 (Replicative DNA helicase); dnaG (DNA primase); EAR60238.1 (Hypothetical protein); EAR61405.1 (DNA repair protein RadA); EAR61425.1 (Primosome assembly protein PriA); EAR61500.1 (COG0629 Single-stranded DNA-binding protein); uvrA (COG0178 Excinuclease ATPase subunit) -> DNA replication, and DNA damage sensor activity
mutL (COG0323 DNA mismatch repair enzyme (predicted ATPase)); EAR60937.1 (COG0514 Superfamily II DNA helicase); EAR60278.1 (COG0417 DNA polymerase elongation subunit (family B)); EAR61720.1 (COG0550 Topoisomerase IA); EAR61723.1 (COG5404 SOS-response cell division inhibitor, blocks FtsZ ring formati); EAR61724.1 (LexA repressor); polA (DNA polymerase I); EAR62499.1 (DNA helicase II); dnaA (Chromosomal replication initiator protein, DnaA); EAR62571.1 (DNA polymerase III subunit beta); recF (DNA replication and repair protein RecF); EAR62808.1 (COG0210 Superfamily I DNA and RNA helicases); EAR62895.1 (UmuD); EAR62896.1 (DNA polymerase IV); EAR62915.1 (COG0497 ATPase involved in DNA repair); mutS (DNA mismatch repair protein); recA (Recombinase A); recX (RecA regulator RecX); EAR60624.1 (COG0420 DNA repair exonuclease); EAR60625.1 (Nuclease sbcCD subunit C); EAR59689.1 (COG0322 Nuclease subunit of the excinuclease complex); EAR62033.1 (Helicase IV); EAR61255.1 (DNA topoisomerase III); EAR61608.1 (RecQ domain protein); dinB (DNA polymerase IV); EAR62378.1 (COG0556 Helicase subunit of the DNA excision repair complex); EAR60857.1 (Replicative DNA helicase); dnaG (DNA primase); EAR61405.1 (DNA repair protein RadA); EAR61425.1 (Primosome assembly protein PriA); EAR61500.1 (COG0629 Single-stranded DNA-binding protein); uvrA (COG0178 Excinuclease ATPase subunit) -> DNA replication, and DNA damage sensor activity
mutL (COG0323 DNA mismatch repair enzyme (predicted ATPase)); EAR60937.1 (COG0514 Superfamily II DNA helicase); EAR60278.1 (COG0417 DNA polymerase elongation subunit (family B)); EAR61720.1 (COG0550 Topoisomerase IA); EAR61723.1 (COG5404 SOS-response cell division inhibitor, blocks FtsZ ring formati); EAR61724.1 (LexA repressor); polA (DNA polymerase I); EAR62499.1 (DNA helicase II); EAR62571.1 (DNA polymerase III subunit beta); EAR62808.1 (COG0210 Superfamily I DNA and RNA helicases); EAR62895.1 (UmuD); EAR62896.1 (DNA polymerase IV); EAR62915.1 (COG0497 ATPase involved in DNA repair); mutS (DNA mismatch repair protein); recA (Recombinase A); EAR60624.1 (COG0420 DNA repair exonuclease); EAR60625.1 (Nuclease sbcCD subunit C); EAR59689.1 (COG0322 Nuclease subunit of the excinuclease complex); EAR62033.1 (Helicase IV); EAR61255.1 (DNA topoisomerase III); EAR61608.1 (RecQ domain protein); dinB (DNA polymerase IV); EAR62378.1 (COG0556 Helicase subunit of the DNA excision repair complex); uvrA (COG0178 Excinuclease ATPase subunit) -> Mixed, incl. SOS response, and DNA topoisomerase type I (single strand cut, ATP-independent) activity
mutL (COG0323 DNA mismatch repair enzyme (predicted ATPase)); EAR60937.1 (COG0514 Superfamily II DNA helicase); EAR61720.1 (COG0550 Topoisomerase IA); polA (DNA polymerase I); EAR62571.1 (DNA polymerase III subunit beta); EAR62808.1 (COG0210 Superfamily I DNA and RNA helicases); mutS (DNA mismatch repair protein); EAR60624.1 (COG0420 DNA repair exonuclease); EAR60625.1 (Nuclease sbcCD subunit C); EAR62033.1 (Helicase IV); EAR61255.1 (DNA topoisomerase III); EAR61608.1 (RecQ domain protein) -> Mixed, incl. DNA topoisomerase type I (single strand cut, ATP-independent) activity, and DNA repair complex
polA (DNA polymerase I); EAR60624.1 (COG0420 DNA repair exonuclease); EAR60625.1 (Nuclease sbcCD subunit C); EAR61255.1 (DNA topoisomerase III); EAR61608.1 (RecQ domain protein) -> DNA repair complex, and 3-5 exonuclease
EAR61723.1 (COG5404 SOS-response cell division inhibitor, blocks FtsZ ring formati); EAR61724.1 (LexA repressor); EAR62895.1 (UmuD); EAR62896.1 (DNA polymerase IV); EAR62915.1 (COG0497 ATPase involved in DNA repair); recA (Recombinase A) -> SOS response, and AAA domain
dnaA (Chromosomal replication initiator protein, DnaA); recF (DNA replication and repair protein RecF); EAR60857.1 (Replicative DNA helicase); dnaG (DNA primase); EAR61425.1 (Primosome assembly protein PriA); EAR61500.1 (COG0629 Single-stranded DNA-binding protein) -> Primosome, and Single-stranded DNA binding
EAR60321.1 (COG2927 DNA polymerase III, chi subunit); EAR60907.1 (COG2812 DNA polymerase III, gamma/tau subunits); EAR62997.1 (COG1466 DNA polymerase III, delta subunit); EAR63055.1 (COG0587 DNA polymerase III, alpha subunit); holB (DNA polymerase III subunit delta); EAR59539.1 (Hypothetical protein); EAR61518.1 (Hypothetical protein); EAR62395.1 (Hypothetical protein); EAR62403.1 (Putative granule-associated protein); EAR60238.1 (Hypothetical protein) -> DNA polymerase III complex, and DNA polymerase alpha chain like domain
EAR60321.1 (COG2927 DNA polymerase III, chi subunit); EAR60907.1 (COG2812 DNA polymerase III, gamma/tau subunits); EAR62997.1 (COG1466 DNA polymerase III, delta subunit); EAR63055.1 (COG0587 DNA polymerase III, alpha subunit); holB (DNA polymerase III subunit delta) -> DNA polymerase III complex
gyrB (DNA gyrase subunit B); EAR62974.1 (DNA topoisomerase IV subunit B); EAR62975.1 (COG0188 Type IIA topoisomerase (DNA gyrase/topo II, topoisomerase IV),); yacG (Hypothetical protein); gyrA (DNA gyrase subunit A) -> DNA topoisomerase type II (double strand cut, ATP-hydrolyzing) activity
EAR60947.1 (Hypothetical protein); EAR60948.1 (Exodeoxyribonuclease V, 125 kDa subunit); EAR60949.1 (COG1074 ATP-dependent exoDNAse (exonuclease V) beta subunit (contains ); EAR60950.1 (COG0507 ATP-dependent exoDNAse (exonuclease V), alpha subunit - helica); EAR60588.1 (Exodeoxyribonuclease V, 125 kDa subunit) -> Double-strand break repair
